Melanoma - Leptonychotes weddellii (Weddell seal)
KEGG pathway lww05218
Organism: Leptonychotes weddellii (Weddell seal) (Eukaryotes > Animals > Mammals > Carnivora)
Genes are placed on KEGG's reference pathway by orthology. The organism may not use every step.
Class: Human Diseases > Cancer: specific types

[Interactions and regulation (reference wiring, genes placed by orthology)]
BRAF activates MAP2K1/MAP2K2 by phosphorylation.
MAP2K1/MAP2K2 activates MAPK1/MAPK3 by phosphorylation.
MAPK1/MAPK3 induces expression of CCND1 and CDK4.
EGF group (EGF, FGF2, FGF10, FGF20, FGF8, FGF22, FGF4, FGF5, FGF6, FGF16, FGF7, FGF9, FGF17, FGF18, FGF19, FGF21, FGF23, PDGFA, PDGFB, PDGFD, PDGFC, IGF1, HGF, 102749895 [FGF1], 102733219 [FGF]) activates FGFR1 group (FGFR1, PDGFRA, PDGFRB, MET, 102731850 [IGF1R]).
FGFR1 group activates HRAS group (HRAS, KRAS, NRAS, 115936553 [HRAS]).
HRAS group activates BRAF/RAF1/ARAF and PIK3CB group (PIK3CB, PIK3CD, PIK3CA, PIK3R2, PIK3R3, PIK3R1).
PIK3CB group activates AKT3/AKT2/AKT1 via Phosphatidylinositol-3,4,5-trisphosphate.
AKT3/AKT2/AKT1 inhibits BAD.
BRAF/RAF1/ARAF activates MAP2K1/MAP2K2 by phosphorylation.
PTEN has lost its interaction with Phosphatidylinositol-3,4,5-trisphosphate.
102727854 [CDKN2A] has lost its interaction with MDM2.
MDM2 inhibits TP53.
TP53 induces expression of CDKN1A.
CDKN1A inhibits the complex of CDK4/CDK6 + CCND1.
The complex of CDK4/CDK6 + CCND1 phosphorylates RB1.
NRAS activates BRAF/RAF1/ARAF and PIK3CB group.
102727854 [CDKN2A] has lost its interaction with the complex of CDK4/CDK6 + CCND1.
TP53 has lost its interaction with CDKN1A, GADD45G/GADD45A/GADD45B, BAX, BAK1, DDB2 and POLK.
E2F1/E2F2/E2F3 dissociates from RB1.

[Genes]
PIK3CB (102738988): phosphatidylinositol 4,5-bisphosphate 3-kinase catalytic subunit beta isoform isoform X1 [K00922; EC 2.7.1.153]
PIK3CD (102743753): phosphatidylinositol 4,5-bisphosphate 3-kinase catalytic subunit delta isoform isoform X4 [K00922; EC 2.7.1.153]
PIK3CA (102749194): phosphatidylinositol 4,5-bisphosphate 3-kinase catalytic subunit alpha isoform [K00922; EC 2.7.1.153]
PTEN (102744825): phosphatidylinositol 3,4,5-trisphosphate 3-phosphatase and dual-specificity protein phosphatase PTEN isoform X1 [K01110; EC 3.1.3.16, 3.1.3.48, 3.1.3.67]
CDK4 (102746891): cyclin-dependent kinase 4 isoform X1 [K02089; EC 2.7.11.22]
CDK6 (102737670): cyclin-dependent kinase 6 [K02091; EC 2.7.11.22]
BAD (102728568): bcl2-associated agonist of cell death [K02158]
BAX (102729504): apoptosis regulator BAX-like isoform X1 [K02159]
PIK3R2 (102726443): phosphatidylinositol 3-kinase regulatory subunit beta [K02649]
PIK3R3 (102728383): phosphoinositide-3-kinase regulatory subunit alpha/beta/delta [K02649]
PIK3R1 (102751021): phosphatidylinositol 3-kinase regulatory subunit alpha isoform X1 [K02649]
HRAS (102735541): GTPase HRas [K02833]
115936553: GTPase HRas [K02833]
POLK (102728319): DNA polymerase kappa [K03511; EC 2.7.7.7]
EGF (102742915): pro-epidermal growth factor isoform X1 [K04357]
FGF10 (102726457): fibroblast growth factor 10 [K04358]
FGF20 (102729385): fibroblast growth factor 20 [K04358]
FGF8 (102730111): fibroblast growth factor 8 [K04358]
FGF22 (102730845): fibroblast growth factor 22 isoform X2 [K04358]
102733219: fibroblast growth factor 5-like [K04358]
FGF4 (102738127): fibroblast growth factor 4 [K04358]
FGF5 (102746981): fibroblast growth factor 5 [K04358]
FGF6 (102747841): fibroblast growth factor 6 [K04358]
FGF16 (102748200): fibroblast growth factor 16 [K04358]
FGF7 (102749151): fibroblast growth factor 7 isoform X1 [K04358]
FGF9 (102749207): fibroblast growth factor 9 [K04358]
FGF17 (102749300): fibroblast growth factor 17 isoform X1 [K04358]
FGF18 (102749402): fibroblast growth factor 18 [K04358]
FGF18 (102750047): fibroblast growth factor 18 [K04358]
PDGFA (102739254): platelet-derived growth factor subunit A [K04359]
FGFR1 (102734086): fibroblast growth factor receptor 1 [K04362; EC 2.7.10.1]
PDGFRA (102746830): platelet-derived growth factor receptor alpha isoform X2 [K04363; EC 2.7.10.1]
BRAF (102748850): serine/threonine-protein kinase B-raf isoform X1 [K04365; EC 2.7.11.1]
RAF1 (102726914): RAF proto-oncogene serine/threonine-protein kinase isoform X1 [K04366; EC 2.7.11.1]
MAP2K1 (102750302): dual specificity mitogen-activated protein kinase kinase 1 [K04368; EC 2.7.12.2]
MAP2K2 (102745982): dual specificity mitogen-activated protein kinase kinase 2 [K04369; EC 2.7.12.2]
MAPK1 (102727849): mitogen-activated protein kinase 1 [K04371; EC 2.7.11.24]
MAPK3 (102730012): mitogen-activated protein kinase 3 [K04371; EC 2.7.11.24]
GADD45G (102734323): growth arrest and DNA damage-inducible protein GADD45 gamma [K04402]
GADD45A (102739495): growth arrest and DNA damage-inducible protein GADD45 alpha [K04402]
GADD45B (102748139): growth arrest and DNA damage-inducible protein GADD45 beta [K04402]
TP53 (102726420): cellular tumor antigen p53 [K04451]
AKT3 (102734291): RAC-gamma serine/threonine-protein kinase isoform X1 [K04456; EC 2.7.11.1]
AKT2 (102747309): RAC-beta serine/threonine-protein kinase isoform X1 [K04456; EC 2.7.11.1]
AKT1 (102749871): RAC-alpha serine/threonine-protein kinase isoform X2 [K04456; EC 2.7.11.1]
CCND1 (102747216): G1/S-specific cyclin-D1 [K04503]
102731850: insulin-like growth factor 1 receptor [K05087; EC 2.7.10.1]
PDGFRB (102740115): platelet-derived growth factor receptor beta [K05089; EC 2.7.10.1]
MET (102735430): hepatocyte growth factor receptor isoform X1 [K05099; EC 2.7.10.1]
PDGFD (102742552): platelet-derived growth factor D isoform X1 [K05450]
PDGFC (102745087): platelet-derived growth factor C isoform X1 [K05450]
IGF1 (102728602): insulin-like growth factor I isoform X3 [K05459]
HGF (102740930): hepatocyte growth factor isoform X1 [K05460]
CDH1 (102728802): cadherin-1 [K05689]
102736035: LOW QUALITY PROTEIN: cadherin-1-like [K05689]
RB1 (102737296): retinoblastoma-associated protein [K06618]
E2F3 (102736623): transcription factor E2F3 isoform X1 [K06620]
102727854: cyclin-dependent kinase inhibitor 2A [K06621]
CDKN1A (102737261): cyclin-dependent kinase inhibitor 1 [K06625]
MDM2 (102730468): E3 ubiquitin-protein ligase Mdm2 isoform X1 [K06643; EC 2.3.2.27]
KRAS (102727145): GTPase KRas [K07827]
NRAS (102746431): GTPase NRas [K07828]
ARAF (102736249): serine/threonine-protein kinase A-Raf [K08845; EC 2.7.11.1]
E2F2 (102749663): transcription factor E2F2 [K09389]
MITF (102739323): microphthalmia-associated transcription factor [K09455]
DDB2 (102739956): DNA damage-binding protein 2 isoform X1 [K10140]
BAK1 (102731986): bcl-2 homologous antagonist/killer [K14021]
PDGFB (102749801): platelet-derived growth factor subunit B isoform X1 [K17386]
E2F1 (102743808): transcription factor E2F1 [K17454]
102749895: fibroblast growth factor 1-like [K18496]
FGF2 (102741264): fibroblast growth factor 2 [K18497]
FGF23 (102747259): fibroblast growth factor 23 [K22428]
FGF21 (102727569): fibroblast growth factor 21 [K22429]
FGF19 (102747801): fibroblast growth factor 19 [K22603]
